Target: Serpina11
Organism: Mus musculus (translated from human by orthology)
Evidence: text mining, prediction, high-throughput screens or automatic expansion of pathway diagrams; not curated as such by hand
Identifier: E9QK54

Text-mined or predicted regulation:
1. Transcription factors without a cited paper, each regulates transcription of Serpina11: Cebpa, Egr1, Gata3, Hnf4a, Tfap2c [PAZAR, DoRothEA confidence D]; Ctcf [ENCODE-distal, PAZAR, DoRothEA confidence D]; Ep300 [ENCODE-distal, ENCODE-proximal]; Foxa1 [ENCODE-proximal, PAZAR, DoRothEA confidence D]; Foxa2, Tcf4 [ENCODE-proximal]; Gata2, Hdac2, Tal1 [ENCODE-distal]; Hhex [ReMap, DoRothEA confidence D]